MapMan bin: Protein modification > phosphorylation > protein aspartate phosphatase superfamily > FCP phosphatase families > subcluster H/CPL1-2 phosphatase
Species: Elaeis guineensis
Database: MapMan bin assignment (PLAZA 5.0)
Identifier: 18.4.26.1.5
Parent bin: Protein modification > phosphorylation > protein aspartate phosphatase superfamily > FCP phosphatase families

Genes assigned to this bin (3):
- p5.00_sc00084_p0020
- p5.00_sc00153_p0014
- p5.00_sc00316_p0005
